Ascorbate and aldarate metabolism - Segatella hominis
KEGG pathway shoi00053
Organism: Segatella hominis (Prokaryotes > Bacteria > Bacteroidota > Segatella)
Genes are placed on KEGG's reference pathway by orthology. The organism may not use every step.
Only part of this genome's gene assignments is listed here.
Class: Metabolism > Carbohydrate metabolism

[Reactions]
* L-Ribulose 5-phosphate <=> D-Xylulose 5-phosphate (R05850, EC 5.1.3.4). Catalysed by L-ribulose-5-phosphate 4-epimerase: KUA50_006245.
